536441.7 (emmamglass/ProbioticsAndWomensHealth): One carbon pool by folate
Organism: Chryseobacterium taklimakanense
15 reactions and 11 genes.
The model file names no subsystems; reactions are grouped by the subsystem or pathway that their identifiers have in BiGG, VMH, KEGG or MetaCyc, so a group may be only a fragment of its pathway.
Gene identifiers with a prefix, such as lvn:BWR22_13030, appear to be sequence matches in KEGG and can belong to other species.

reaction | equation | compartment | EC | gene rule | PMID
RXN-6321 | 5-Formyltetrahydrofolate + H+ → H2O + 5-10-Methenyltetrahydrofolate | cytosol | 2.1.2.10 | ctak:4412677_02644 | -
N2-Formyl-N1-(5-phospho-D-ribosyl)glycinamide formyltransferase | Tetrahydrofolate + N-Formyl-GAR + 2 H+ ⇌ 5-10-Methenyltetrahydrofolate + GAR + H2O | cytosol | 2.1.2.2 | ctak:4412677_02666 | -
Methenyltetrahydrofolate Cyclohydrolase | H+ + 10-Formyltetrahydrofolate ⇌ H2O + 5-10-Methenyltetrahydrofolate | cytosol | 3.5.4.9 | ctak:4412677_01436 | -
Methylenetetrahydrofolate Dehydrogenase (Nadp+) | NADPH + 5-10-Methenyltetrahydrofolate ⇌ NADP + 5-10-Methylenetetrahydrofolate | cytosol | 1.5.1.5 | ctak:4412677_01436 | -
5-Methyltetrahydrofolate:Nad+ Oxidoreductase | NADH + H+ + 5-10-Methylenetetrahydrofolate ⇌ 5-Methyltetrahydrofolate + NAD | cytosol | 1.5.1.20 | ctak:4412677_01963 | -
5,10-methylenetetrahydrofolate reductase (FADH)-(NADP) | NADPH + H+ + 5-10-Methylenetetrahydrofolate ⇌ NADP + 5-Methyltetrahydrofolate | cytosol | 1.5.1.20 | ctak:4412677_01963 | -
5-Formyltetrahydrofolate Cyclo-Ligase | ATP + 5-Formyltetrahydrofolate → ADP + Phosphate + 5-10-Methenyltetrahydrofolate | cytosol | 6.3.3.2 | ctak:4412677_01881 | -
5,6,7,8-Tetrahydrofolate:Nadp+ Oxidoreductase | Folate + 2 NADPH + 2 H+ ⇌ 2 NADP + Tetrahydrofolate | cytosol | 1.5.1.3 | lvn:BWR22_13030 or ctak:4412677_01217 or laci:CW733_14945 | -
5,6,7,8-tetrahydrofolate:NADP+ oxidoreductase | NADP + Tetrahydrofolate ⇌ NADPH + H+ + Dihydrofolate | cytosol | 1.5.1.3 | lvn:BWR22_13030 or ctak:4412677_01217 or laci:CW733_14945 | -
Dihydrofolate:NAD+ oxidoreductase | Dihydrofolate + NAD ⇌ NADH + H+ + Folate | cytosol | 1.5.1.3 | lvn:BWR22_13030 or ctak:4412677_01217 or laci:CW733_14945 | -
5,6,7,8-Tetrahydrofolate:NAD+ oxidoreductase | 2 NAD + Tetrahydrofolate ⇌ 2 NADH + 2 H+ + Folate | cytosol | 1.5.1.3 | lvn:BWR22_13030 or ctak:4412677_01217 or laci:CW733_14945 | -
Dihydrofolate:NADP+ oxidoreductase | NADP + Dihydrofolate ⇌ NADPH + H+ + Folate | cytosol | 1.5.1.3 | lvn:BWR22_13030 or ctak:4412677_01217 or laci:CW733_14945 | -
5,6,7,8-Tetrahydrofolate:NAD+ oxidoreductase | NADH + H+ + Dihydrofolate ⇌ NAD + Tetrahydrofolate | cytosol | 1.5.1.3 | lvn:BWR22_13030 or ctak:4412677_01217 or laci:CW733_14945 | -
Formate--Tetrahydrofolate Ligase | ATP + Formate + Tetrahydrofolate ⇌ ADP + Phosphate + 10-Formyltetrahydrofolate | cytosol | 6.3.4.3 | ctak:4412677_02501 | -
10-Formyltetrahydrofolate:L-methionyl-tRNA N-formyltransferase | L-Methionyl-tRNA + 10-Formyltetrahydrofolate ⇌ N-Formylmethionyl-tRNA + H+ + Tetrahydrofolate | cytosol | 2.1.2.9 | eat:EAT1b_2867 or ctak:4412677_01989 | -